A KEGG organism pathway
Organism: Piscibacter tructae 9N8
Projected from a reference pathway through KEGG orthologs, so not all of it need apply to this organism.
Only part of this genome's gene assignments is listed here.

Reactions
Cys-Gly => Glycine + L-Cysteine. Cys-Gly + H2O <=> L-Cysteine + Glycine (R00899, EC 3.4.11.1). Catalysed by leucyl aminopeptidase: F9N8_19220.
R-S-Cysteinylglycine => S-Substituted L-cysteine + Glycine. R-S-Cysteinylglycine + H2O <=> S-Substituted L-cysteine + Glycine (R04951, EC 3.4.11.1). Catalysed by leucyl aminopeptidase: F9N8_19220.

The pathway described above: Glutathione metabolism - Piscibacter tructae 9N8
KEGG pathway ptra00480
Class: Metabolism > Metabolism of other amino acids
